Lateral root emergence

Organism: Prunus persica
Source: Plant Reactome R-PPE-9675304; GO: lateral root development (GO:0048527)

Inferred computationally, by protein orthology, from the curated rice pathway; names of forms and residue numbers follow that pathway's proteins.

Part of: Lateral root development

Steps:

Reaction 1: Expression of ARF3
Outputs: LOC18778626
Compartment: nucleoplasm

Participating genes (1): LOC18778626